Serine biosynthesis in Saccharibacillus brassicae ATSA2

Genome GCF_006542275.1 (Bacilli); 3 of 4 orthologous groups present.

- SerA, Phosphoglycerate dehydrogenase (COG0111; EC 1.1.1.95): FFV09_RS00845 (WP_141445916.1, 528 aa), FFV09_RS16575 (WP_141448861.1, 316 aa)
- SerC, Phosphoserine aminotransferase (COG1932; EC 2.6.1.52): FFV09_RS17795 (WP_141449071.1, 362 aa)
- GlyA, Glycine/serine hydroxymethyltransferase (COG0112; EC 2.1.2.1): FFV09_RS08540 (WP_141447440.1, 415 aa)
Not found in this genome: SerB (COG0560)
